Regulon: BnaA03g39760D targets
Species: Brassica napus
Database: PlantRegMap
Method: promoter motif matches that lie in conserved elements or pass the FunTFBS conservation filter

Targets with a functional binding site (FunTFBS) (150):
BnaA01g04560D, BnaA01g17500D, BnaA01g24360D, BnaA01g29450D, BnaA02g09270D, BnaA02g12100D, BnaA02g12690D, BnaA02g14090D, BnaA02g14150D, BnaA02g25680D, BnaA02g32730D, BnaA02g34140D, BnaA03g10160D, BnaA03g11310D, BnaA03g25160D, BnaA03g42610D, BnaA03g44140D, BnaA03g48590D, BnaA03g50180D, BnaA03g57220D, BNAA04G07370D, BnaA05g00380D, BnaA05g19590D, BnaA05g26130D, BnaA06g03980D,
BnaA06g13560D, BnaA06g24300D, BnaA06g31520D, BnaA06g38940D, BnaA07g01140D, BnaA07g12060D, BnaA07g15150D, BnaA07g37760D, BnaA08g02300D, BnaA08g03310D, BnaA08g03430D, BnaA08g03440D, BnaA08g10540D, BnaA08g21610D, BnaA08g28060D, BnaA09g02050D, BnaA09g08020D, BnaA09g11540D, BnaA09g24620D, BnaA09g26130D, BnaA09g37920D, BnaA09g40680D, BnaA09g41100D, BnaA09g51940D, BnaA10g05920D,
BnaA10g11200D, BnaA10g16150D, BnaA10g16430D, BnaA10g19350D, BnaA10g25300D, BnaAnng10770D, BnaAnng13060D, BnaAnng18860D, BNAANNG31340D, BnaAnng38280D, BnaC01g13510D, BnaC01g25040D, BnaC01g27920D, BnaC01g30930D, BnaC01g40850D, BnaC02g03820D, BnaC02g18770D, BnaC02g22190D, BnaC02g22690D, BnaC02g24560D, BnaC02g24570D, BnaC02g24780D, BnaC02g25740D, BnaC02g33480D, BnaC02g42680D,
BnaC02g42690D, BnaC02g42990D, BnaC02g43000D, BnaC02g43420D, BnaC02g45230D, BnaC02g46540D, BnaC03g04230D, BnaC03g04240D, BnaC03g08570D, BnaC03g10850D, BnaC03g19910D, BnaC03g19920D, BnaC03g28170D, BnaC03g31960D, BnaC03g33400D, BnaC03g35050D, BnaC03g47560D, BnaC03g50620D, BnaC03g66220D, BnaC03g77230D, BnaC04g00610D, BnaC04g04410D, BnaC04g04420D, BNAC04G12490D, BnaC04g12530D,
BNAC04G47750D, BnaC04g53020D, BnaC04g56280D, BnaC05g11970D, BnaC05g26160D, BnaC05g28550D, BnaC05g36820D, BnaC06g00810D, BnaC06g04530D, BnaC06g05180D, BnaC06g26390D, BnaC06g33070D, BNAC06G38630D, BnaC06g43570D, BnaC07g07650D, BnaC07g15760D, BnaC07g27590D, BnaC07g29460D, BnaC07g38460D, BnaC07g42650D, BnaC07g49000D, BnaC08g01030D, BnaC08g03490D, BnaC08g04610D, BnaC08g12790D,
BnaC08g18980D, BnaC08g19330D, BnaC08g20210D, BnaC08g24720D, BnaC08g35040D, BnaC08g37820D, BnaC08g45470D, BnaC08g48880D, BnaC09g07390D, BnaC09g14770D, BnaC09g30620D, BnaC09g31100D, BnaC09g32440D, BnaC09g36920D, BnaC09g43190D, BnaC09g51050D, BnaC09g53480D, BnaCnng14550D, BNACNNG38770D, BnaCnng40560D, BnaCnng43620D, BnaCnng44730D, BnaCnng44740D, BnaCnng54430D, BnaCnng73100D
